Organism: Nocardioides humilatus. Proteins placed by automatic annotation (unreviewed entries).

Sub-pathway: glycine from L-serine
Step 1 of 1: glycine hydroxymethyltransferase (EC 2.1.2.1). Genes: glyA (F0U44_17935, A0A5B1L9G3)
  (6R)-5,10-methylene-5,6,7,8-tetrahydrofolate + glycine + H2O = (6S)-5,6,7,8-tetrahydrofolate + L-serine [RHEA:15481]

Pathway: glycine biosynthesis (amino-acid biosynthesis) in Nocardioides humilatus.
